MapMan bin: Cell wall organisation > sporopollenin > biosynthesis
Species: Utricularia gibba
Database: MapMan bin assignment (PLAZA 5.0)
Identifier: 21.8.1
Parent bin: Cell wall organisation > sporopollenin
Child terms with annotated genes: Cell wall organisation > sporopollenin > biosynthesis > transcriptional regulator (MS1) (1); Cell wall organisation > sporopollenin > biosynthesis > acyl-CoA synthetase (ACS5) (1); Cell wall organisation > sporopollenin > biosynthesis > hydroxyalkyl alpha-pyrone synthase (1); Cell wall organisation > sporopollenin > biosynthesis > medium-chain fatty acid hydroxylase (DEX2) (1)

Cell wall organisation > sporopollenin > biosynthesis > transcriptional regulator (MS1) (1):
- unitig_699.g19542

Cell wall organisation > sporopollenin > biosynthesis > acyl-CoA synthetase (ACS5) (1):
unitig_32.g11771

Cell wall organisation > sporopollenin > biosynthesis > hydroxyalkyl alpha-pyrone synthase (1):
unitig_578.g16743

Cell wall organisation > sporopollenin > biosynthesis > medium-chain fatty acid hydroxylase (DEX2) (1):
- unitig_52.g17069
